Oxidative Phosphorylation (SMP0424669)

Organism: Tatumella ptyseos ATCC 33301
Category: Metabolite Pathway / Metabolic
Propagated by homology from SMP0000936

Description
The process of oxidative phosphorylation involves multiple interactions of ubiquinone with succinic acid, resulting in a fumaric acid and ubiquinol. Ubiquinone interacts with succinic acid through a succinate:quinone oxidoreductase resulting in a fumaric acid an ubiquinol. This enzyme has various cofactors, ferroheme b, 2FE-2S, FAD, and 3Fe-4S iron-sulfur cluster. Then 2 ubiquinol interact with oxygen and 4 hydrogen ion through a cytochrome bd-I terminal oxidase resulting in a 4 hydrogen ion transferred into the periplasmic space, 2 water returned into the cytoplasm and 2 ubiquinone, which stay in the inner membrane. The ubiquinone interacts with succinic acid through a succinate:quinone oxidoreductase resulting in a fumaric acid an ubiquinol. Then 2 ubiquinol interacts with oxygen and 4 hydrogen ion through a cytochrome bd-II terminal oxidase resulting in a 4 hydrogen ion transferred into the periplasmic space, 2 water returned into the cytoplasm and 2 ubiquinone, which stay in the inner membrane. The ubiquinone interacts with succinic acid through a succinate:quinone oxidoreductase resulting in a fumaric acid an ubiquinol. The 2 ubiquinol interact with oxygen and 8 hydrogen ion through a cytochrome bo terminal oxidase resulting in a 8 hydrogen ion transferred into the periplasmic space, 2 water returned into the cytoplasm and 2 ubiquinone, which stays in the inner membrane. The ubiquinone then interacts with 5 hydrogen ion through a NADH dependent ubiquinone oxidoreductase I resulting in NAD, hydrogen ion released into the periplasmic space and an ubiquinol. The ubiquinol is then processed reacting with oxygen, and 4 hydrogen through a ion cytochrome bd-I terminal oxidase resulting in 4 hydrogen ions released into the periplasmic space, 2 water molecules into the cytoplasm and 2 ubiquinones. The ubiquinone then interacts with 5 hydrogen ion through a NADH dependent ubiquinone oxidoreductase I resulting in NAD, hydrogen ion released into the periplasmic space and an ubiquinol. The 2 ubiquinol interact with oxygen and 8 hydrogen ion through a cytochrome bo terminal oxidase resulting in a 8 hydrogen ion transferred into the periplasmic space, 2 water returned into the cytoplasm and 2 ubiquinone, which stays in the inner membrane.

Proteins
Succinate dehydrogenase iron-sulfur subunit; Succinate dehydrogenase cytochrome b556 subunit; Succinate dehydrogenase hydrophobic membrane anchor subunit; Fumarate reductase flavoprotein subunit; Cytochrome bo(3) ubiquinol oxidase subunit 4; Ubiquinol oxidase subunit 2; Cytochrome bo(3) ubiquinol oxidase subunit 3; Oxidoreductase; N-acetylglucosamine-6-phosphate deacetylase; NADH-quinone oxidoreductase subunit J; NADH-quinone oxidoreductase subunit K; NADH-quinone oxidoreductase subunit M; NADH-quinone oxidoreductase subunit E; NADH-quinone oxidoreductase subunit B; Reductase; NADH-quinone oxidoreductase subunit I

Genes in the diagram
sdhB, sdhC, sdhD, GTPT_0080, GTPT_1096, GTPT_1576, cydB, cyoD, cyoA, GTPT_2459, cyoC, GTPT_1706, nagA, nuoJ, nuoK, nuoM, nuoL, nuoE, GTPT_2344, nuoB, ycbX, GTPT_1194, nuoI, GTPT_1577

Compounds and other labels in the diagram
2Fe-2S; 3Fe-4S iron-sulfur cluster; 4Fe-4S; Copper; Electron; FAD; ferroheme b; Fumaric acid; Heme D; Heme O; Hydrogen Ion; NAD; NADH; NADPH; Oxygen; Protein; Succinic acid; Ubiquinol-1; Ubiquinone-1; Water